MapMan bin: External stimuli response > toxic compounds > arsenic
Species: Marchantia polymorpha
Database: MapMan bin assignment (PLAZA 5.0)
Identifier: 26.7.2
Parent bin: External stimuli response > toxic compounds
Child terms with annotated genes: External stimuli response > toxic compounds > arsenic > arsenate reductase (ACR2) (1); External stimuli response > toxic compounds > arsenic > arsenate reductase (HAC) (1); External stimuli response > toxic compounds > arsenic > glutathione-mediated detoxification (1); External stimuli response > toxic compounds > arsenic > vacuolar sequestration (1)

External stimuli response > toxic compounds > arsenic > arsenate reductase (ACR2) (1):
- Mapoly0029s0104

External stimuli response > toxic compounds > arsenic > arsenate reductase (HAC) (1):
Mapoly0041s0102

External stimuli response > toxic compounds > arsenic > glutathione-mediated detoxification (1):
- Mapoly0046s0028

External stimuli response > toxic compounds > arsenic > vacuolar sequestration (1):
- Mapoly0009s0071
